A KEGG organism pathway
Organism: Salmonella enterica subsp. enterica serovar Enteritidis EC20090193 (Prokaryotes > Bacteria > Enterobacteria > Salmonella)
Genes are placed on KEGG's reference pathway by orthology. The organism may not use every step.

Reaction sequence 1:
Step 1: D-Glucose 1-phosphate => dTDP-glucose. dTTP + D-Glucose 1-phosphate <=> Diphosphate + dTDP-glucose (R02328, EC 2.7.7.24). Catalysed by glucose-1-phosphate thymidylyltransferase: AU37_10580.
Step 2: dTDP-glucose => dTDP-4-oxo-6-deoxy-D-glucose. dTDP-glucose <=> dTDP-4-oxo-6-deoxy-D-glucose + H2O (R06513, EC 4.2.1.46). Catalysed by dTDP-glucose 4,6-dehydratase: AU37_10590, AU37_19230.
Step 3: dTDP-4-oxo-6-deoxy-D-glucose <=> dTDP-4-dehydro-beta-L-rhamnose (R06514, EC 5.1.3.13). Catalysed by dTDP-4-dehydrorhamnose 3,5-epimerase: AU37_10575.
Step 4: dTDP-4-dehydro-beta-L-rhamnose => dTDP-L-rhamnose. dTDP-L-rhamnose + NADP+ <=> dTDP-4-dehydro-beta-L-rhamnose + NADPH + H+ (R02777, EC 1.1.1.133). Catalysed by dTDP-4-dehydrorhamnose reductase: AU37_10585.

Name of this pathway: Polyketide sugar unit biosynthesis - Salmonella enterica subsp. enterica serovar Enteritidis EC20090193
KEGG pathway seno00523
Class: Metabolism > Metabolism of terpenoids and polyketides

Modules complete in this genome:
- dTDP-L-Rha biosynthesis, Glc-1P => dTDP-L-Rha (M00793)
